egg_c (haecon-GEM): Alanine, aspartate and glutamate metabolism
Organism: Haemonchus contortus
3 reactions and 3 genes.

- glutamate + pyruvate -> AKG + alanine in the cytosol. L-Alanine:2-oxoglutarate aminotransferase (EC 2.6.1.2), encoded by V3C99_005702 or V3C99_005703.
- AKG + 2 H+ + NADH + NH3 -> glutamate + H2O + NAD+ in the mitochondria. L-glutamate:NAD+ oxidoreductase (deaminating) (EC 1.4.1.3), encoded by V3C99_009365.
- glutamate + H2O + NADP+ -> AKG + 2 H+ + NADPH + NH3 in the mitochondria. L-glutamate:NADP+ oxidoreductase (deaminating) (EC 1.4.1.3), encoded by V3C99_009365.